Organism: Nostoc edaphicum CCNP1411. Proteins placed by automatic annotation (unreviewed entries).

Sub-pathway: glutathione from L-cysteine and L-glutamate
Step 2 of 2: glutathione synthase (EC 6.3.2.3). Genes: gshB (HUN01_17760, A0A7D7LBK8)
  gamma-L-glutamyl-L-cysteine + glycine + ATP = glutathione + ADP + phosphate + H(+) [RHEA:13557]

Pathway: glutathione biosynthesis (sulfur metabolism) in Nostoc edaphicum CCNP1411.
